Pathway: Other types of O-glycan biosynthesis - Halichoeres trimaculatus (threespot wrasse)
KEGG pathway htc00514
Organism: Halichoeres trimaculatus (threespot wrasse) (Eukaryotes > Animals > Fishes > other Teleostei)
The steps and any description are KEGG's general ones. This genome's genes are matched to them by orthology.
Only part of this genome's gene assignments is listed here.
Class: Metabolism > Glycan biosynthesis and metabolism

## Reactions
* UDP-alpha-D-galactose + Procollagen 5-hydroxy-L-lysine <=> UDP + 5-(D-Galactosyloxy)-L-lysine-procollagen (R03380, EC 2.4.1.50). Catalysed by collagen beta-1,O-galactosyltransferase: 141785719, colgalt2b (141788968), cercam (141805896), colgalt1a (141810096); lysyl hydroxylase/galactosyltransferase/glucosyltransferase: plod3 (141811100).
* UDP-glucose + 5-(D-Galactosyloxy)-L-lysine-procollagen <=> UDP + 1,2-D-Glucosyl-5-D-(galactosyloxy)-L-lysine-procollagen (R04491, EC 2.4.1.66). Catalysed by lysyl hydroxylase/galactosyltransferase/glucosyltransferase: plod3.
* UDP-N-acetyl-D-galactosamine + [Protein]-L-serine <=> UDP + Tn antigen (R05907, EC 2.4.1.41). Catalysed by polypeptide N-acetylgalactosaminyltransferase: 141786725, 141786742, 141787190, galnt2 (141787689), galnt18b (141788171), galnt9 (141790289), 141791385, 141791872, 141796166, 141796416, 141796922, galnt17 (141798451), 141798755, 141798756, galnt6 (141799789), galnt1 (141800854), galnt14 (141802184), galnt12 (141803087), galnt4 (141803172), 141803585, galnt16 (141806817), 141807325, galnt11 (141807783), galnt13 (141808337), galnt5 (141808450), galnt3 (141808722), 141810674, 141810688, 141810793.
* UDP-D-galactose + Tn antigen <=> UDP + Thomsen-Friedenreich antigen (R05908, EC 2.4.1.122). Catalysed by glycoprotein-N-acetylgalactosamine 3-beta-galactosyltransferase: c1galt1lb (141796003), c1galt1la (141799782), 141803071, 141803352; C1GALT1-specific chaperone 1: c1galt1c1 (141793491).
* Dolichyl phosphate D-mannose + [Protein]-L-serine <=> Dolichyl phosphate + G13027 (R07620, EC 2.4.1.109). Catalysed by dolichyl-phosphate-mannose-protein mannosyltransferase: pomt1 (141791044), pomt2 (141807068).
* UDP-D-xylose + G13051 <=> UDP + G03532 (R09290, EC 2.4.2.42). Catalysed by UDP-D-xylose:beta-D-glucoside alpha-1,3-D-xylosyltransferase: gxylt2 (141796030), gxylt1a (141797034), gxylt1b (141810576).
* GDP-L-fucose + [Protein]-L-serine <=> GDP + G13052 (R09295, EC 2.4.1.221). Catalysed by peptide-O-fucosyltransferase: pofut1 (141799134), pofut2 (141807939).
* UDP-N-acetyl-D-glucosamine + G13052 <=> UDP + G13053 (R09296, EC 2.4.1.222). Catalysed by fringe: 141784162, rfng (141785638), mfng (141787225), lfng (141809977).
* CMP-N-acetylneuraminate + G13054 <=> CMP + G05914 (R09297, EC 2.4.3.6). Catalysed by N-acetyllactosaminide alpha-2,3-sialyltransferase (sialyltransferase 6): st3gal3a (141788945), st3gal3b (141804049).
* CMP-N-acetylneuraminate + G13054 <=> CMP + G10982 (R09298, EC 2.4.3.1). Catalysed by beta-galactoside alpha-2,6-sialyltransferase (sialyltransferase 1): st6gal1 (141792021); beta-galactoside alpha-2,6-sialyltransferase (sialyltransferase 2): st6gal2a (141808033).
* UDP-D-galactose + G13053 <=> UDP + G13054 (R09299, EC 2.4.1.-). Catalysed by beta-1,4-galactosyltransferase 1: b4galt1l (141793900); beta-1,4-galactosyltransferase 2: b4galt2 (141803974); beta-1,4-galactosyltransferase 3: b4galt3 (141799536), 141800519.
* UDP-N-acetyl-D-glucosamine + [Protein]-L-serine <=> UDP + G12573 (R09304, EC 2.4.1.255). Catalysed by protein O-GlcNAc transferase: 141793130; EGF domain-specific O-GlcNAc transferase: eogt (141791960).
* UDP-D-glucose + [Protein]-L-serine <=> UDP + G13051 (R09315, EC 2.4.1.376). Catalysed by EGF-domain serine glucosyl/xylosyltransferase: poglut1 (141785925).
* UDP-D-glucose + G13052 <=> UDP + G10981 (R09316, EC 2.4.1.-). Catalysed by UDP-glucose:O-linked fucose beta-1,3-glucosyltransferase: b3glctb (141792239), b3glcta (141798306).
* UDP-D-xylose + G03532 <=> UDP + G10913 (R12637, EC 2.4.2.62). Catalysed by xylosyl alpha-1,3-xylosyltransferase: xxylt1 (141789232).

## Other genes on the map
* pofut4 (141793909): (RefSeq) GDP-fucose protein O-fucosyltransferase 4 [K11257; EC 2.4.1.221]
